Lysine metabolism in Bermanella marisrubri RED65
Subsystem of EMBL GEMs Bermanella marisrubri RED65, a genome-scale metabolic model of Bermanella marisrubri RED65. It holds 16 reactions and 6 genes.
The model file names no subsystems; reactions are grouped by the subsystem or pathway that their identifiers have in BiGG, VMH, KEGG or MetaCyc, so a group may be only a fragment of its pathway.

1. Lysine oxygenase, EC 1.13.12.2
   L-Lysine + O2 -> CO2 + H+ + H2O + 5-Aminopentanamide  (cytosol)

2. APENTAMAH, EC 3.5.1.30
   H2O + 5-Aminopentanamide -> 5-Aminopentanoate + Ammonia  (cytosol)

3. 5-aminopentanoate:2-oxoglutarate aminotransferase, EC 2.6.1.48
   2-Oxoglutarate + 5-Aminopentanoate <-> L-Glutamate + 5-Oxopentanoate  (cytosol)

4. 2 aminoadipate transaminase, EC 2.6.1.39
   L-Glutamate + 2 Oxoadipate <-> 2-Oxoglutarate + L 2 Aminoadipate  (cytosol)

5. D Lysine2 oxoglutarate aminotransferase
   2-Oxoglutarate + D-Lysine <-> D-Glutamate + 6-Amino-2-oxohexanoate  (cytosol)

6. PPD2CSPp spontaneous cyclization reaction
   6-Amino-2-oxohexanoate <-> H2O + Delta1-Piperideine-2-carboxylate  (cytosol)

7. L PipecolateNADP 2 oxidoreductase, EC 1.5.1.21
   H+ + NADPH + Delta1-Piperideine-2-carboxylate -> NADP+ + L-Pipecolate  (cytosol)

8. L Pipecolateoxygen 1 6 oxidoreductase, EC 1.5.3.7
   O2 + L-Pipecolate -> H+ + Hydrogen peroxide + 2,3,4,5-Tetrahydropyridine-2-carboxylate  (cytosol)

9. AAPSAS, EC 1.2.1.31, 1.4.1.18
   H+ + H2O + 2,3,4,5-Tetrahydropyridine-2-carboxylate <-> L 2 Aminoadipate 6 semialdehyde  (cytosol)

10. L-aminoadipate-semialdehyde dehydrogenase (NADH), EC 1.2.1.31
   H2O + NAD+ + L 2 Aminoadipate 6 semialdehyde -> 2 H+ + NADH + L 2 Aminoadipate  (cytosol)

11. Glutarate-semialdehyde:NAD+ oxidoreductase, EC 1.2.1.20
   H2O + NAD+ + 5-Oxopentanoate -> 2 H+ + NADH + Glutarate  (cytosol)
   Genes: WP_007017326.1 or WP_007017945.1 or WP_007019018.1

12. Glutaryl-CoA synthetase, EC 6.2.1.6
   ATP + CoA + Glutarate -> ADP + Phosphate + Glutaryl-CoA  (cytosol)
   Genes: WP_007017023.1

13. Glutaryl-CoA dehydrogenase (citosol), EC 1.3.99.7
   FAD + H+ + Glutaryl-CoA -> Crotonoyl-CoA + CO2 + FADH2  (cytosol)

14. Lysine racemase, EC 5.1.1.9
   L-Lysine <-> D-Lysine  (cytosol)

15. 2 Oxoadipatelipoamde 2 oxidoreductase decarboxylating and acceptor succinylating, EC 1.2.4.2
   H+ + 2 Oxoadipate + Lipoamide -> CO2 + S-Glutaryldihydrolipoamide  (cytosol)
   Genes: WP_007017026.1

16. Glutaryl CoAdihydrolipoamide S succinyltransferase, EC 2.3.1.61
   CoA + S-Glutaryldihydrolipoamide -> Dihydrolipoamide + Glutaryl-CoA  (cytosol)
   Genes: WP_007017027.1

Genes: WP_007017023.1, WP_007017027.1, WP_007017026.1, WP_007017326.1, WP_007017945.1, WP_007019018.1